very long chain fatty acid biosynthesis I

Organism: Zea mays CML247
Source: MaizeGDB_E2P2_CML247 E2P2 pathway table (computationally predicted pathway/genome database)

Reaction steps:
1. a very-long-chain 2,3,4-saturated fatty acyl CoA + malonyl-CoA => a very-long-chain 3-oxoacyl-CoA + CO2 + coenzyme A (EC 2.3.1.199; RXN-7697)
   enzyme: very-long-chain 3-oxoacyl-CoA synthase, encoded by Zm00023ab005620, Zm00023ab007190, Zm00023ab010130, Zm00023ab011670, Zm00023ab019260, Zm00023ab027510, Zm00023ab037970, Zm00023ab047810, Zm00023ab049990, Zm00023ab056090, Zm00023ab059010, Zm00023ab073170, Zm00023ab120980, Zm00023ab137800, Zm00023ab167240, Zm00023ab167250, Zm00023ab172080, Zm00023ab184000, Zm00023ab188310, Zm00023ab195430, Zm00023ab229110, Zm00023ab248130, Zm00023ab260990, Zm00023ab266140, Zm00023ab289220, Zm00023ab304860, Zm00023ab305180, Zm00023ab320300, Zm00023ab328460, Zm00023ab352150, Zm00023ab353840, Zm00023ab354140, Zm00023ab390990, Zm00023ab396470, Zm00023ab402870, Zm00023ab409720, Zm00023ab411050, Zm00023ab425930
2. a very-long-chain 3-oxoacyl-CoA + NADPH + H+ => a very-long-chain (3R)-3-hydroxyacyl-CoA + NADP+ (EC 1.1.1.330; RXN-7698)
   enzyme: very-long-chain 3-oxoacyl-CoA reductase, encoded by Zm00023ab001520, Zm00023ab017950, Zm00023ab023590, Zm00023ab123350, Zm00023ab127500, Zm00023ab189240, Zm00023ab206890, Zm00023ab253560, Zm00023ab316950, Zm00023ab389580, Zm00023ab392010, Zm00023ab402550, Zm00023ab432870
3. a very-long-chain (3R)-3-hydroxyacyl-CoA => a very-long-chain (2E)-2-enoyl-CoA + H2O (EC 4.2.1.134; RXN-11750)
   enzyme: very-long-chain (3R)-3-hydroxyacyl-CoA dehydratase, encoded by Zm00023ab127560, Zm00023ab346000, Zm00023ab362140, Zm00023ab391010
4. a very-long-chain (2E)-2-enoyl-CoA + NADPH + H+ => a very-long-chain 2,3,4-saturated fatty acyl CoA + NADP+ (EC 1.3.1.93; RXN-7711)
   enzyme: very-long-chain enoyl-CoA reductase, encoded by Zm00023ab120370, Zm00023ab345990

Genes (57): Zm00023ab005620, Zm00023ab007190, Zm00023ab010130, Zm00023ab011670, Zm00023ab019260, Zm00023ab027510, Zm00023ab037970, Zm00023ab047810, Zm00023ab049990, Zm00023ab056090, Zm00023ab059010, Zm00023ab073170, Zm00023ab120980, Zm00023ab137800, Zm00023ab167240, Zm00023ab167250, Zm00023ab172080, Zm00023ab184000, Zm00023ab188310, Zm00023ab195430, Zm00023ab229110, Zm00023ab248130, Zm00023ab260990, Zm00023ab266140, Zm00023ab289220, Zm00023ab304860, Zm00023ab305180, Zm00023ab320300, Zm00023ab328460, Zm00023ab352150, Zm00023ab353840, Zm00023ab354140, Zm00023ab390990, Zm00023ab396470, Zm00023ab402870, Zm00023ab409720, Zm00023ab411050, Zm00023ab425930, Zm00023ab001520, Zm00023ab017950, Zm00023ab023590, Zm00023ab123350, Zm00023ab127500, Zm00023ab189240, Zm00023ab206890, Zm00023ab253560, Zm00023ab316950, Zm00023ab389580, Zm00023ab392010, Zm00023ab402550, Zm00023ab432870, Zm00023ab127560, Zm00023ab346000, Zm00023ab362140, Zm00023ab391010, Zm00023ab120370, Zm00023ab345990

Identifier: PWY-5080
Synonyms: VLCFAs biosynthesis I; VLCFAs biosynthesis
Pathway class: Fatty Acid Biosynthesis
Evidence in the reference record: computational

Summary (from the reference record of this pathway):
A significant amount of the fatty acids synthesized in animals by the cytosolic enzyme complex fatty acid synthase (FAS) or taken up by the diet are further elongated into very long chain fatty acids (VLCFAs), which are at least 22 carbons in length. VLCFAs are also important in plants, where they are the main constituents of hydrophobic polymers (such as cuticular waxes, seed oils and membrane sphigolipids) that prevent dessication at the leaf surface and provide stability to pollen grains [PMID 15277688]. VLCFAs are synthesized in the endoplasmic reticulum by sequential addition of C2 moieties from malonyl-CoA to preformed C18 acyl groups derived from the de novo fatty acid biosynthesis pathway. Each elongation cycle is composed of 4 reactions, similar to that of de novo fatty acid biosynthesis, condensation of a long-chain acyl-CoA and malonyl-CoA to form a 3-oxoacyl-CoA, reduction to a 3-hydroxyacyl-CoA, dehydration to a trans-2,3-dehydroacyl-CoA, and a final reduction to yield a chain-elongated fatty acyl-CoA [PMID 16564093]. Unlike in de novo fatty acid biosynthesis, malonyl-CoA rather than a malonyl-[acp] is used in the condensing reaction. The elongation cycle is catalyzed by a membrane-bound enzyme complex, the elongase [PMID 10907783], which is composed of four enzymes, 3-ketoacyl-CoA synthase or condensing enzyme [PMID 11341960], 3-ketoacyl-CoA reductase, 3-hydroxyacyl-CoA dehydratase and enoyl-CoA reductase [PMID 15829606]. Substrate and tissue specificity of VLCFAs elongation is determined by the condensing enzyme, which catalyzes the rate-limiting reaction. Both saturated and unsaturated fatty acids are elongated via this pathway. Both NADPH and NADH were shown used as the effective reducing power in the two reduction steps, however in many reported cases NADPH is the 'preferred' reductant (reviewed in [PMID 8190743] and [PMID 16564093]).
